One subsystem of phaeogem Ectocarpus subulatus, a genome-scale metabolic model of Ectocarpus subulatus: 3 reactions and 15 genes.

1. Chorismate pyruvatemutase
   chorismate ⇌ prephenate  (cytosol)
   Genes: (EsuBft123_16) or (EsuBft123_17)

2. Prephenate hydro-lyase (decarboxylating)
   H+ + prephenate ⇌ 3-phenyl-2-oxopropanoate + H2O + CO2  (cytosol)
   Genes: (EsuBft1221_3) or (EsuBft787_6) or (EsuBft1958_2) or (EsuBft2069_4) or (EsuBft3166_3) or (EsuBft1958_3) or (EsuBft3166_2)

3. L-Phenylalanine:2-oxoglutarate aminotransferase
   L-phenylalanine + 2-oxoglutarate ⇌ 3-phenyl-2-oxopropanoate + L-glutamate  (cytosol)
   Genes: (EsuBft1211_3) or (EsuBft40_18) or (EsuBft5742_2) or (EsuBft311_6) or (EsuBft4420_2) or (EsuBft94_12)

Genes: EsuBft123_16, EsuBft123_17, EsuBft1221_3, EsuBft787_6, EsuBft1958_2, EsuBft2069_4, EsuBft3166_3, EsuBft1958_3, EsuBft3166_2, EsuBft1211_3, EsuBft40_18, EsuBft5742_2, EsuBft311_6, EsuBft4420_2, EsuBft94_12

Subsystem: L-phenylalanine biosynthesis I